Pyruvate fermentation to lactate in Piliocolobus tephrosceles

Class: Fermentation. Proteins placed by automatic annotation (unreviewed entries).

Sub-pathway: (S)-lactate from pyruvate
Step 1 of 1: L-lactate dehydrogenase (EC 1.1.1.27). Genes: ENSPTEG00000012846.1 (A0A8C9GXV7), ENSPTEG00000017704.1 (A0A8C9H7Q0), ENSPTEG00000017756.1 (A0A8C9HDY8), LDHAL6A (A0A8C9HE35), LDHAL6B (A0A8C9I135), ENSPTEG00000037057.1 (A0A8C9IPV1), ENSPTEG00000037269.1 (A0A8C9ITD8), ENSPTEG00000021718.1 (A0A8C9LQ83), LDHB (A0A8C9LQT8)
  (S)-lactate + NAD(+) = pyruvate + NADH + H(+) [RHEA:23444]
